# Peptidoglycan biosynthesis - Silicimonas algicola
KEGG pathway salo00550
Organism: Silicimonas algicola (Prokaryotes > Bacteria > Alphaproteobacteria > Silicimonas)
The steps and any description are KEGG's general ones. This genome's genes are matched to them by orthology.
Class: Metabolism > Glycan biosynthesis and metabolism

Reactions:
* UDP-N-acetyl-alpha-D-glucosamine => UDP-N-acetyl-3-(1-carboxyvinyl)-D-glucosamine. Phosphoenolpyruvate + UDP-N-acetyl-alpha-D-glucosamine <=> UDP-N-acetyl-3-(1-carboxyvinyl)-D-glucosamine + Orthophosphate (R00660, EC 2.5.1.7). Catalysed by UDP-N-acetylglucosamine 1-carboxyvinyltransferase: murA (EF888_06990).
* UDP-N-acetyl-3-(1-carboxyvinyl)-D-glucosamine => UDP-N-acetylmuramate. UDP-N-acetylmuramate + NAD+ <=> UDP-N-acetyl-3-(1-carboxyvinyl)-D-glucosamine + NADH + H+ (R03191, EC 1.3.1.98). Catalysed by UDP-N-acetylmuramate dehydrogenase: murB (EF888_08910).
* UDP-N-acetylmuramate => UDP-N-acetylmuramoyl-L-alanine. ATP + UDP-N-acetylmuramate + L-Alanine <=> ADP + Orthophosphate + UDP-N-acetylmuramoyl-L-alanine (R03193, EC 6.3.2.8). Catalysed by UDP-N-acetylmuramate--alanine ligase: EF888_18730.
* UDP-N-acetylmuramoyl-L-alanine => UDP-N-acetylmuramoyl-L-alanyl-D-glutamate. ATP + UDP-N-acetylmuramoyl-L-alanine + D-Glutamate <=> ADP + Orthophosphate + UDP-N-acetylmuramoyl-L-alanyl-D-glutamate (R02783, EC 6.3.2.9). Catalysed by UDP-N-acetylmuramoylalanine--D-glutamate ligase: EF888_04060.
* UDP-N-acetylmuramoyl-L-alanyl-gamma-D-glutamyl-L-lysine + D-Alanyl-D-alanine => UDPMurNAc(oyl-L-Ala-D-gamma-Glu-L-Lys-D-Ala-D-Ala). ATP + UDP-N-acetylmuramoyl-L-alanyl-gamma-D-glutamyl-L-lysine + D-Alanyl-D-alanine <=> ADP + Orthophosphate + UDPMurNAc(oyl-L-Ala-D-gamma-Glu-L-Lys-D-Ala-D-Ala) (R04573, EC 6.3.2.10). Catalysed by UDP-N-acetylmuramoyl-tripeptide--D-alanyl-D-alanine ligase: murF (EF888_04045).
* UDPMurNAc(oyl-L-Ala-D-gamma-Glu-L-Lys-D-Ala-D-Ala) + di-trans,poly-cis-Undecaprenyl phosphate => MurAc(oyl-L-Ala-D-gamma-Glu-L-Lys-D-Ala-D-Ala)-diphospho-undecaprenol. UDPMurNAc(oyl-L-Ala-D-gamma-Glu-L-Lys-D-Ala-D-Ala) + di-trans,poly-cis-Undecaprenyl phosphate <=> UMP + MurAc(oyl-L-Ala-D-gamma-Glu-L-Lys-D-Ala-D-Ala)-diphospho-undecaprenol (R05629, EC 2.7.8.13). Catalysed by phospho-N-acetylmuramoyl-pentapeptide-transferase: EF888_04050.
* MurAc(oyl-L-Ala-D-gamma-Glu-L-Lys-D-Ala-D-Ala)-diphospho-undecaprenol => Undecaprenyl-diphospho-N-acetylmuramoyl-(N-acetylglucosamine)-L-alanyl-gamma-D-glutamyl-L-lysyl-D-alanyl-D-alanine. MurAc(oyl-L-Ala-D-gamma-Glu-L-Lys-D-Ala-D-Ala)-diphospho-undecaprenol + UDP-N-acetyl-alpha-D-glucosamine <=> Undecaprenyl-diphospho-N-acetylmuramoyl-(N-acetylglucosamine)-L-alanyl-gamma-D-glutamyl-L-lysyl-D-alanyl-D-alanine + UDP (R05662, EC 2.4.1.227). Catalysed by UDP-N-acetylglucosamine--N-acetylmuramyl-(pentapeptide) pyrophosphoryl-undecaprenol N-acetylglucosamine transferase: EF888_18735.
* UDP-N-acetylmuramoyl-L-alanyl-D-glutamate => UDP-N-acetylmuramoyl-L-alanyl-gamma-D-glutamyl-meso-2,6-diaminopimelate. ATP + UDP-N-acetylmuramoyl-L-alanyl-D-glutamate + meso-2,6-Diaminoheptanedioate <=> ADP + Orthophosphate + UDP-N-acetylmuramoyl-L-alanyl-gamma-D-glutamyl-meso-2,6-diaminopimelate (R02788, EC 6.3.2.13). Catalysed by UDP-N-acetylmuramoyl-L-alanyl-D-glutamate--2,6-diaminopimelate ligase: EF888_04040.
* UDP-N-acetylmuramoyl-L-alanyl-gamma-D-glutamyl-meso-2,6-diaminopimelate + D-Alanyl-D-alanine => UDP-N-acetylmuramoyl-L-alanyl-D-glutamyl-6-carboxy-L-lysyl-D-alanyl-D-alanine. ATP + UDP-N-acetylmuramoyl-L-alanyl-gamma-D-glutamyl-meso-2,6-diaminopimelate + D-Alanyl-D-alanine <=> ADP + Orthophosphate + UDP-N-acetylmuramoyl-L-alanyl-D-glutamyl-6-carboxy-L-lysyl-D-alanyl-D-alanine (R04617, EC 6.3.2.10). Catalysed by UDP-N-acetylmuramoyl-tripeptide--D-alanyl-D-alanine ligase: murF.
* UDP-N-acetylmuramoyl-L-alanyl-D-glutamyl-6-carboxy-L-lysyl-D-alanyl-D-alanine + di-trans,poly-cis-Undecaprenyl phosphate => Undecaprenyl-diphospho-N-acetylmuramoyl-L-alanyl-D-glutamyl-meso-2,6-diaminopimeloyl-D-alanyl-D-alanine. UDP-N-acetylmuramoyl-L-alanyl-D-glutamyl-6-carboxy-L-lysyl-D-alanyl-D-alanine + di-trans,poly-cis-Undecaprenyl phosphate <=> UMP + Undecaprenyl-diphospho-N-acetylmuramoyl-L-alanyl-D-glutamyl-meso-2,6-diaminopimeloyl-D-alanyl-D-alanine (R05630, EC 2.7.8.13). Catalysed by phospho-N-acetylmuramoyl-pentapeptide-transferase: EF888_04050.
* Undecaprenyl-diphospho-N-acetylmuramoyl-L-alanyl-D-glutamyl-meso-2,6-diaminopimeloyl-D-alanyl-D-alanine => Undecaprenyl-diphospho-N-acetylmuramoyl-(N-acetylglucosamine)-L-alanyl-D-glutamyl-meso-2,6-diaminopimeloyl-D-alanyl-D-alanine. Undecaprenyl-diphospho-N-acetylmuramoyl-L-alanyl-D-glutamyl-meso-2,6-diaminopimeloyl-D-alanyl-D-alanine + UDP-N-acetyl-alpha-D-glucosamine <=> Undecaprenyl-diphospho-N-acetylmuramoyl-(N-acetylglucosamine)-L-alanyl-D-glutamyl-meso-2,6-diaminopimeloyl-D-alanyl-D-alanine + UDP (R05032, EC 2.4.1.227). Catalysed by UDP-N-acetylglucosamine--N-acetylmuramyl-(pentapeptide) pyrophosphoryl-undecaprenol N-acetylglucosamine transferase: EF888_18735.
* UDP-N-acetyl-3-(1-carboxyvinyl)-D-glucosamine => UDP-N-acetylmuramate. UDP-N-acetylmuramate + NADP+ <=> UDP-N-acetyl-3-(1-carboxyvinyl)-D-glucosamine + NADPH + H+ (R03192, EC 1.3.1.98). Catalysed by UDP-N-acetylmuramate dehydrogenase: murB.
* D-Alanine <=> D-Alanyl-D-alanine. ATP + 2 D-Alanine <=> ADP + Orthophosphate + D-Alanyl-D-alanine (R01150, EC 6.3.2.4). Catalysed by D-alanine-D-alanine ligase: EF888_08915.
* trans,trans-Farnesyl diphosphate => di-trans,poly-cis-Undecaprenyl diphosphate. trans,trans-Farnesyl diphosphate + 8 Isopentenyl diphosphate <=> di-trans,poly-cis-Undecaprenyl diphosphate + 8 Diphosphate (R06447, EC 2.5.1.31). Catalysed by undecaprenyl diphosphate synthase: uppS (EF888_10605).
* di-trans,poly-cis-Undecaprenyl diphosphate => di-trans,poly-cis-Undecaprenyl phosphate. di-trans,poly-cis-Undecaprenyl diphosphate + H2O <=> di-trans,poly-cis-Undecaprenyl phosphate + Orthophosphate (R05627, EC 3.6.1.27). Catalysed by undecaprenyl-diphosphatase: EF888_20795.

Other genes on the map:
* EF888_00585: monofunctional biosynthetic peptidoglycan transglycosylase [K03814; EC 2.4.99.28]
* EF888_08395: PBP1A family penicillin-binding protein [K05366; EC 2.4.99.28, 3.4.16.4]
* EF888_18740: cell division protein FtsW [K03588; EC 2.4.99.28]
* rodA (EF888_17195): rod shape-determining protein RodA [K05837; EC 2.4.99.28]
* mrdA (EF888_17200): penicillin-binding protein 2 [K05515; EC 3.4.16.4]
* EF888_04035: penicillin-binding protein 2 [K03587; EC 3.4.16.4]
* EF888_07105: D-alanyl-D-alanine carboxypeptidase [K07258; EC 3.4.16.4]
* EF888_09120: D-alanyl-D-alanine carboxypeptidase [K07258; EC 3.4.16.4]
* dacB (EF888_17875): D-alanyl-D-alanine carboxypeptidase/D-alanyl-D-alanine-endopeptidase [K07259; EC 3.4.16.4, 3.4.21.-]
